L-histidine biosynthesis in Actinopolyspora mzabensis

Class: Amino-acid biosynthesis. Proteins placed by automatic annotation (unreviewed entries).

Sub-pathway: L-histidine from 5-phospho-alpha-D-ribose 1-diphosphate
Step 1 of 9: ATP phosphoribosyltransferase (EC 2.4.2.17). Genes: hisG (SAMN04487820_102502, A0A1G8XC01)
  1-(5-phospho-beta-D-ribosyl)-ATP + diphosphate = 5-phospho-alpha-D-ribose 1-diphosphate + ATP [RHEA:18473]
Step 2 of 9: phosphoribosyl-ATP diphosphatase (EC 3.6.1.31). Genes: hisE (SAMN04487820_105141, A0A1G8ZU07)
  1-(5-phospho-beta-D-ribosyl)-ATP + H2O = 1-(5-phospho-beta-D-ribosyl)-5'-AMP + diphosphate + H(+) [RHEA:22828]
Step 3 of 9: phosphoribosyl-AMP cyclohydrolase (EC 3.5.4.19); phosphoribosyl-ATP diphosphatase (EC 3.6.1.31). Genes: hisI (SAMN04487820_104154, A0A1G8YZX6)
  1-(5-phospho-beta-D-ribosyl)-5'-AMP + H2O = 1-(5-phospho-beta-D-ribosyl)-5-[(5-phospho-beta-D-ribosylamino)methylideneamino]imidazole-4-carboxamide [RHEA:20049]
  1-(5-phospho-beta-D-ribosyl)-ATP + H2O = 1-(5-phospho-beta-D-ribosyl)-5'-AMP + diphosphate + H(+) [RHEA:22828]
Step 4 of 9: 1-(5-phosphoribosyl)-5-[(5-phosphoribosylamino)methylideneamino]imidazole-4-carboxamide isomerase (EC 5.3.1.16). Genes: hisA (SAMN04487820_104152, A0A1G8YZX7)
  1-(5-phospho-beta-D-ribosyl)-5-[(5-phospho-beta-D-ribosylamino)methylideneamino]imidazole-4-carboxamide = 5-[(5-phospho-1-deoxy-D-ribulos-1-ylimino)methylamino]-1-(5-phospho-beta-D-ribosyl)imidazole-4-carboxamide [RHEA:15469]
Step 5 of 9: imidazole glycerol-phosphate synthase (EC 4.3.2.10). Genes: hisF (SAMN04487820_104153, A0A1G8YZU9)
  5-[(5-phospho-1-deoxy-D-ribulos-1-ylimino)methylamino]-1-(5-phospho-beta-D-ribosyl)imidazole-4-carboxamide + L-glutamine = D-erythro-1-(imidazol-4-yl)glycerol 3-phosphate + 5-amino-1-(5-phospho-beta-D-ribosyl)imidazole-4-carboxamide + L-glutamate + H(+) [RHEA:24793]
Step 5 of 9: imidazole glycerol-phosphate synthase (EC 4.3.2.10); glutaminase (EC 3.5.1.2). Genes: hisH (SAMN04487820_104150, A0A1G8Z0S3)
  5-[(5-phospho-1-deoxy-D-ribulos-1-ylimino)methylamino]-1-(5-phospho-beta-D-ribosyl)imidazole-4-carboxamide + L-glutamine = D-erythro-1-(imidazol-4-yl)glycerol 3-phosphate + 5-amino-1-(5-phospho-beta-D-ribosyl)imidazole-4-carboxamide + L-glutamate + H(+) [RHEA:24793]
  L-glutamine + H2O = L-glutamate + NH4(+) [RHEA:15889]
Step 6 of 9: imidazoleglycerol-phosphate dehydratase (EC 4.2.1.19). Genes: hisB (SAMN04487820_104142, A0A1G8YZ48)
  D-erythro-1-(imidazol-4-yl)glycerol 3-phosphate = 3-(imidazol-4-yl)-2-oxopropyl phosphate + H2O [RHEA:11040]
Step 7 of 9: histidinol-phosphate transaminase (EC 2.6.1.9). Genes: hisC (SAMN04487820_104141, A0A1G8Z065)
  L-histidinol phosphate + 2-oxoglutarate = 3-(imidazol-4-yl)-2-oxopropyl phosphate + L-glutamate [RHEA:23744]
Step 8 of 9: histidinol-phosphatase (EC 3.1.3.15); inositol-phosphate phosphatase (EC 3.1.3.25). Genes: SAMN04487820_109194 (A0A1G9D122)
  L-histidinol phosphate + H2O = L-histidinol + phosphate [RHEA:14465]
  a myo-inositol phosphate + H2O = myo-inositol + phosphate [RHEA:24056]
Step 9 of 9: histidinol dehydrogenase (EC 1.1.1.23). Genes: hisD (SAMN04487820_104140, A0A1G8YZ04)
  L-histidinol + 2 NAD(+) + H2O = L-histidine + 2 NADH + 3 H(+) [RHEA:20641]
